# Glycosaminoglycan degradation - Penicillium psychrofluorescens
KEGG pathway ppsf00531
Organism: Penicillium psychrofluorescens (Eukaryotes > Fungi > Ascomycetes > Eurotiomycetes)
Projected from a reference pathway through KEGG orthologs, so not all of it need apply to this organism.
Only part of this genome's gene assignments is listed here.
Class: Metabolism > Glycan biosynthesis and metabolism

## Reactions
  (GlcA)2 (GlcN)1 (GlcNAc)1 (S)3 => (GlcA)2 (GlcN)1 (GlcNAc)1 (S)2. G13036 + H2O <=> G13037 + Sulfate (R07814, EC 3.10.1.1). Catalysed by N-sulfoglucosamine sulfohydrolase: PFLUO_LOCUS1290 (300786776), PFLUO_LOCUS1969 (300787529), PFLUO_LOCUS3214 (300788914), PFLUO_LOCUS4167 (300789972), PFLUO_LOCUS6452 (300792510), PFLUO_LOCUS9533 (300795933), PFLUO_LOCUS99 (300796059).
  (GlcA)2 (GlcNAc)2 (S)2 => (GlcA)2 (GlcNAc)1 (S)2. G13038 + H2O <=> G13039 + N-Acetyl-D-glucosamine (R07816, EC 3.2.1.50). Catalysed by alpha-N-acetylglucosaminidase: PFLUO_LOCUS2162 (300787745), PFLUO_LOCUS3 (300788674).
  (GlcA)1 (GlcNAc)1 (S)1 => (GlcA)1 (GlcNAc)1. G09660 + H2O <=> G02632 + Sulfate (R07819, EC 3.1.6.14). Catalysed by N-acetylglucosamine-6-sulfatase: PFLUO_LOCUS1196 (300786671).
  (Gal)2 (GlcNAc)2 (S)2 => (Gal)1 (GlcNAc)2 (S)2. G01977 + H2O <=> G13073 + D-Galactose (R07807, EC 3.2.1.23). Catalysed by beta-galactosidase: PFLUO_LOCUS3612 (300789356).
  (Gal)1 (GlcNAc)2 (S)2 => (Gal)1 (GlcNAc)2 (S)1. G13073 + H2O <=> G13074 + Sulfate (R07808, EC 3.1.6.14). Catalysed by N-acetylglucosamine-6-sulfatase: PFLUO_LOCUS1196.
  (GlcA)1 (GlcNAc)2 <=> (GlcA)1 (GlcNAc)1. G00711 + H2O <=> G10008 + N-Acetyl-D-glucosamine (R10831, EC 3.2.1.52). Catalysed by beta-N-acetylhexosaminidase: PFLUO_LOCUS3040 (300788721), PFLUO_LOCUS6787 (300792881).
